L-arginine biosynthesis in Merismopedia glauca CCAP 1448/3

Class: Amino-acid biosynthesis. Proteins placed by automatic annotation (unreviewed entries).

Sub-pathway: N(2)-acetyl-L-ornithine from L-glutamate
Step 1 of 4: amino-acid N-acetyltransferase (EC 2.3.1.1); glutamate N-acetyltransferase (EC 2.3.1.35). Genes: argJ (C7B64_00405, A0A2T1CAN9)
  L-glutamate + acetyl-CoA = N-acetyl-L-glutamate + CoA + H(+) [RHEA:24292]
  N(2)-acetyl-L-ornithine + L-glutamate = N-acetyl-L-glutamate + L-ornithine [RHEA:15349]
Step 2 of 4: acetylglutamate kinase (EC 2.7.2.8). Genes: argB (C7B64_21225, A0A2T1BXY1)
  N-acetyl-L-glutamate + ATP = N-acetyl-L-glutamyl 5-phosphate + ADP [RHEA:14629]
Step 3 of 4: N-acetyl-gamma-glutamyl-phosphate reductase (EC 1.2.1.38). Genes: argC (C7B64_17225, A0A2T1C084)
  N-acetyl-L-glutamate 5-semialdehyde + phosphate + NADP(+) = N-acetyl-L-glutamyl 5-phosphate + NADPH + H(+) [RHEA:21588]
Step 4 of 4: acetylornithine transaminase (EC 2.6.1.11). Genes: argD (C7B64_07130, A0A2T1C618)
  N(2)-acetyl-L-ornithine + 2-oxoglutarate = N-acetyl-L-glutamate 5-semialdehyde + L-glutamate [RHEA:18049]

Sub-pathway: carbamoyl phosphate from bicarbonate
Step 1 of 1: carbamoyl-phosphate synthase (glutamine-hydrolyzing) (EC 6.3.5.5). Genes: carA (C7B64_10170, A0A2T1C4P7)
  hydrogencarbonate + L-glutamine + 2 ATP + H2O = carbamoyl phosphate + L-glutamate + 2 ADP + phosphate + 2 H(+) [RHEA:18633]
  L-glutamine + H2O = L-glutamate + NH4(+) [RHEA:15889]
Step 1 of 1: carbamoyl-phosphate synthase (glutamine-hydrolyzing) (EC 6.3.5.5); carbamoyl-phosphate synthase (ammonia) (EC 6.3.4.16). Genes: carB (C7B64_18385, A0A2T1BZH1)
  hydrogencarbonate + L-glutamine + 2 ATP + H2O = carbamoyl phosphate + L-glutamate + 2 ADP + phosphate + 2 H(+) [RHEA:18633]
  hydrogencarbonate + NH4(+) + 2 ATP = carbamoyl phosphate + 2 ADP + phosphate + 2 H(+) [RHEA:18029]

Sub-pathway: L-arginine from L-ornithine and carbamoyl phosphate
Step 2 of 3: argininosuccinate synthase (EC 6.3.4.5). Genes: argG (C7B64_07050, A0A2T1C648)
  L-citrulline + L-aspartate + ATP = 2-(N(omega)-L-arginino)succinate + AMP + diphosphate + H(+) [RHEA:10932]
Step 3 of 3: argininosuccinate lyase (EC 4.3.2.1). Genes: argH (C7B64_18400, A0A2T1BZH7)
  2-(N(omega)-L-arginino)succinate = fumarate + L-arginine [RHEA:24020]
